Gut microbiome atlas model msp_1666: Pyrimidine metabolism
Organism: [Mollicutes] bacterium Phil14 (metagenomic species pangenome msp_1666)
40 reactions.
The model file names no subsystems; reactions are grouped by the subsystem or pathway that their identifiers have in BiGG, VMH, KEGG or MetaCyc, so a group may be only a fragment of its pathway.

1. Cytidine-5'-monophosphate phosphohydrolase, EC 3.1.3.5, 3.1.3.5
   H2O + CMP => Phosphate + H+ + Cytidine  (cytosol)

2. ATP:cytidine 5'-phosphotransferase, EC 2.7.1.48
   ATP + Cytidine => ADP + CMP  (cytosol)

3. UTP:cytidine 5'-phosphotransferase, EC 2.7.1.48
   UTP + Cytidine => UDP + CMP  (cytosol)

4. GTP:cytidine 5'-phosphotransferase, EC 2.7.1.48
   GTP + Cytidine => GDP + CMP  (cytosol)

5. ITP:cytidine 5'-phosphotransferase, EC 2.7.1.48
   ITP + Cytidine => CMP + IDP  (cytosol)

6. Cytidine aminohydrolase, EC 3.5.4.5
   H2O + H+ + Cytidine => NH3 + Uridine  (cytosol)

7. ATP:uridine 5'-phosphotransferase, EC 2.7.1.48
   ATP + Uridine => ADP + UMP  (cytosol)

8. ATP:nucleoside-phosphate phosphotransferase, EC 2.7.4.4, 2.7.4.14, 2.7.4.22, 2.7.4.-
   ATP + UMP <=> ADP + UDP  (cytosol)

9. Uridine 5'-monophosphate phosphohydrolase, EC 3.1.3.5, 3.1.3.5
   H2O + UMP => Phosphate + H+ + Uridine  (cytosol)

10. UTP:uridine 5'-phosphotransferase, EC 2.7.1.48
   UTP + Uridine => UDP + UMP  (cytosol)

11. Orotidine-5'-phosphate carboxy-lyase, EC 4.1.1.23
   H+ + Orotidylic acid <=> CO2 + UMP  (cytosol)

12. GTP:uridine 5'-phosphotransferase, EC 2.7.1.48
   GTP + Uridine => GDP + UMP  (cytosol)

13. ITP:uridine 5'-phosphotransferase, EC 2.7.1.48
   ITP + Uridine => IDP + UMP  (cytosol)

14. Uridine:orthophosphate ribosyltransferase, EC 2.4.2.2, 2.4.2.3
   Phosphate + H+ + Uridine <=> Uracil + Ribose 1-phosphate  (cytosol)

15. UMP:pyrophosphate phosphoribosyltransferase, EC 2.4.2.9
   Uracil + PRPP => PPi + UMP  (cytosol)

16. Uracil hydro-lyase (adding D-ribose 5-phosphate), EC 4.2.1.70
   Uracil + ribose-5-phosphate => H2O + Pseudouridine 5'-phosphate  (cytosol)

17. deoxyuridine:orthophosphate 2-deoxy-D-ribosyltransferase, EC 2.4.2.1, 2.4.2.4, 2.4.2.23, 2.4.2.2
   Phosphate + H+ + Deoxyuridine <=> Uracil + deoxyribose-1-phosphate  (cytosol)

18. Thymidine:orthophosphate deoxyribosyltransferase, EC 2.4.2.4
   Phosphate + H+ + Thymidine <=> Thymine + deoxyribose-1-phosphate  (cytosol)

19. Cytidine:orthophosphate alpha-D-ribosyltransferase, EC 2.4.2.2
   Phosphate + H+ + Cytidine <=> Cytosine + Ribose 1-phosphate  (cytosol)

20. dGTP:uridine 5'-phosphotransferase, EC 2.7.1.48
   dGTP + Uridine => UMP + dGDP  (cytosol)

21. dUTP:uridine 5'-phosphotransferase, EC 2.7.1.48
   Uridine + dUTP => UMP + dUDP  (cytosol)

22. ATP:dTMP phosphotransferase, EC 2.7.4.4, 2.7.4.9
   ATP + dUMP <=> ADP + dUDP  (cytosol)

23. dGTP:cytidine 5'-phosphotransferase, EC 2.7.1.48
   dGTP + Cytidine => CMP + dGDP  (cytosol)

24. dUTP:cytidine 5'-phosphotransferase, EC 2.7.1.48
   dUTP + Cytidine => CMP + dUDP  (cytosol)

25. ATP:CMP phosphotransferase, EC 2.7.4.14
   ATP + CMP <=> ADP + CDP  (cytosol)

26. UTP:ammonia ligase(ADP-forming), EC 6.3.4.2
   H2O + ATP + L-Glutamine + UTP => ADP + Phosphate + L-Glutamate + CTP + 2 H+  (cytosol)

27. Carbon-dioxide:L-glutamine amido-ligase (ADP-forming,, EC 6.3.5.5
   H2O + 2 ATP + L-Glutamine + H2CO3 => 2 ADP + Phosphate + L-Glutamate + H+ + Carbamoylphosphate  (cytosol)

28. Carbamoyl-phosphate:L-aspartate carbamoyltransferase, EC 2.1.3.2
   L-Aspartate + Carbamoylphosphate => Phosphate + 2 H+ + N-Carbamoyl-L-aspartate  (cytosol)

29. Orotidine-5'-phosphate:pyrophosphate phosphoribosyltransferase, EC 2.4.2.10
   PRPP + Orotate => PPi + Orotidylic acid  (cytosol)

30. ATP:dTMP phosphotransferase, EC 2.7.4.12, 2.7.4.9
   ATP + dTMP <=> ADP + dTDP  (cytosol)

31. Deoxycytidine aminohydrolase, EC 3.5.4.14, 3.5.4.5
   H2O + H+ + Deoxycytidine => NH3 + Deoxyuridine  (cytosol)

32. ATP:deoxyuridine 5'-phosphotransferase, EC 2.7.1.21
   ATP + Deoxyuridine => ADP + dUMP  (cytosol)

33. 5'-nucleotidase (dUMP), EC 3.1.3.5, 3.1.3.5
   H2O + dUMP => Phosphate + H+ + Deoxyuridine  (cytosol)

34. 2',3'-Cyclic UMP 3'-nucleotidohydrolase, EC 3.1.4.16
   H2O + 2',3'-Cyclic UMP => 3'-UMP  (cytosol)

35. Uridine 3'-monophosphate phosphohydrolase, EC 3.1.3.6
   H2O + 3'-UMP => Phosphate + H+ + Uridine  (cytosol)

36. 2',3'-Cyclic CMP 3'-nucleotidohydrolase, EC 3.1.4.16
   H2O + 2',3'-Cyclic CMP => 3'-CMP  (cytosol)

37. Cytidine 3'-phosphate phosphohydrolase, EC 3.1.3.6
   H2O + 3'-CMP => Phosphate + H+ + Cytidine  (cytosol)

38. Ribonucleotide reductase: UTP, EC 1.17.4.2
   UTP + trdrd => H2O + dUTP + trdox  (cytosol)

39. dUTP nucleotidohydrolase, EC 3.6.1.19, 3.6.1.23
   H2O + dUTP => PPi + dUMP  (cytosol)

40. TRDR, EC 1.6.4.5, 1.8.1.9
   NADP + trdrd => NADPH + H+ + trdox  (cytosol)